Organism: Pseudonocardia hydrocarbonoxydans. Proteins placed by automatic annotation (unreviewed entries).

Member: 3-hydroxyacyl-CoA dehydrogenase (EC 1.1.1.35). Genes: PHY01_35600 (A0A4Y3WQV3)
  a (3S)-3-hydroxyacyl-CoA + NAD(+) = a 3-oxoacyl-CoA + NADH + H(+) [RHEA:22432]
Other members. Genes: paaG_2 (PHY01_11740, A0A4Y3WKX2)

Pathway: fatty acid beta-oxidation (lipid metabolism) in Pseudonocardia hydrocarbonoxydans.
